MapMan bin: Amino acid metabolism > biosynthesis > aspartate family > aspartate-derived amino acids > methionine > salvage pathway > methylthioadenosine nucleosidase (MTN)
Species: Oropetium thomaeum
Database: MapMan bin assignment (PLAZA 5.0)
Identifier: 4.1.2.2.6.4.1
Parent bin: Amino acid metabolism > biosynthesis > aspartate family > aspartate-derived amino acids > methionine > salvage pathway

Genes assigned to this bin (1):
- Ot_Chr10_gn30135
